Organism: Nocardia stercoris. Proteins placed by automatic annotation (unreviewed entries).

Sub-pathway: 2-amino-4-hydroxy-6-hydroxymethyl-7,8-dihydropteridine diphosphate from 7,8-dihydroneopterin triphosphate
Step 3 of 4: dihydroneopterin aldolase (EC 4.1.2.25); 7,8-dihydroneopterin oxygenase (EC 1.13.11.81). Genes: folB (EBN03_26385, A0A3M2KX97)
  7,8-dihydroneopterin = 6-hydroxymethyl-7,8-dihydropterin + glycolaldehyde [RHEA:10540]
  7,8-dihydroneopterin + O2 = 7,8-dihydroxanthopterin + glycolaldehyde + formate + H(+) [RHEA:45332]
Step 4 of 4: 2-amino-4-hydroxy-6-hydroxymethyldihydropteridine diphosphokinase (EC 2.7.6.3). Genes: folK (EBN03_26380, A0A3M2L0E8)
  6-hydroxymethyl-7,8-dihydropterin + ATP = (7,8-dihydropterin-6-yl)methyl diphosphate + AMP + H(+) [RHEA:11412]

Sub-pathway: 5,6,7,8-tetrahydrofolate from 7,8-dihydrofolate
Step 1 of 1: dihydrofolate reductase (EC 1.5.1.3). Genes: EBN03_20555 (A0A3M2L012)
  (6S)-5,6,7,8-tetrahydrofolate + NADP(+) = 7,8-dihydrofolate + NADPH + H(+) [RHEA:15009]

Not placed at a step:
Other members. Genes: folP (EBN03_01335, A0A3M2LE18)

Pathway: tetrahydrofolate biosynthesis (cofactor biosynthesis) in Nocardia stercoris.
